One subsystem of EMBL GEMs Verrucosispora sediminis CGMCC 4 3550, a genome-scale metabolic model of Verrucosispora sediminis CGMCC 4 3550: 9 reactions and 12 genes.
The model file names no subsystems; reactions are grouped by the subsystem or pathway that their identifiers have in BiGG, VMH, KEGG or MetaCyc, so a group may be only a fragment of its pathway.

- NADP+ + D-Serine <=> 2-Aminomalonate semialdehyde + H+ + NADPH in the cytosol. D-serine dehydrogenase, encoded by WP_093403445.1.
- NADP+ + L-Serine <=> 2-Aminomalonate semialdehyde + H+ + NADPH in the cytosol. L-serine dehydrogenase (EC 1.1.1.276), encoded by WP_093403445.1.
- ATP + (R)-Glycerate => D-Glycerate 2-phosphate + ADP + H+ in the cytosol. Glycerate kinase (EC 2.7.1.31), encoded by WP_093401572.1.
- 3-Phospho-D-glycerate + NAD+ => 3-Phosphohydroxypyruvate + H+ + NADH in the cytosol. Phosphoglycerate dehydrogenase (EC 1.1.1.95), encoded by WP_093401758.1 or WP_093407006.1.
- 3-Phosphohydroxypyruvate + L-Glutamate => 2-Oxoglutarate + O-Phospho-L-serine in the cytosol. Phosphoserine transaminase (EC 2.6.1.52), encoded by WP_093404136.1.
- H2O + O-Phospho-L-serine => Phosphate + L-Serine in the cytosol. Phosphoserine phosphatase (L-serine) (EC 3.1.3.3), encoded by WP_093403260.1 or WP_093404060.1.
- L-Serine + 5,6,7,8-Tetrahydrofolate <=> Glycine + H2O + 5,10-Methylenetetrahydrofolate in the cytosol. Glycine hydroxymethyltransferase, reversible (EC 2.1.2.1), encoded by WP_093402671.1 or WP_093405416.1.
- L-Serine => Ammonium + Pyruvate in the cytosol. L-serine deaminase (EC 4.3.1.19), encoded by WP_093404146.1 or WP_093406429.1.
- NAD+ + L-Threonine => L-2-Amino-3-oxobutanoate + H+ + NADH in the cytosol. L-threonine dehydrogenase (EC 1.1.1.103), encoded by WP_093402174.1.

Genes: WP_093403445.1, WP_093402671.1, WP_093405416.1, WP_093401572.1, WP_093401758.1, WP_093407006.1, WP_093404136.1, WP_093403260.1, WP_093404060.1, WP_093404146.1, WP_093406429.1, WP_093402174.1

Subsystem: Glycine and Serine Metabolism